A KEGG organism pathway
Organism: Candidatus Dehalogenimonas loeffleri (Prokaryotes > Bacteria > Chloroflexota > Dehalogenimonas)
Derived from the reference map by orthology, which does not show that the pathway is active here.
Only part of this genome's gene assignments is listed here.

## Reaction sequence 1 (genes listed for only part of it)
1. Pyruvate => (S)-2-Acetolactate. (S)-2-Acetolactate + CO2 <=> 2 Pyruvate (R00226, EC 2.2.1.6). Catalysed by acetolactate synthase I/II/III large subunit: ilvB (V8247_08440); acetolactate synthase I/III small subunit: ilvN (V8247_08435).
2. (S)-2-Acetolactate <=> 3-Hydroxy-3-methyl-2-oxobutanoic acid (R05071, EC 1.1.1.86). Catalysed by ketol-acid reductoisomerase: ilvC (V8247_08430).
3. 3-Hydroxy-3-methyl-2-oxobutanoic acid <=> (R)-2,3-Dihydroxy-3-methylbutanoate. (R)-2,3-Dihydroxy-3-methylbutanoate + NADP+ <=> 3-Hydroxy-3-methyl-2-oxobutanoic acid + NADPH + H+ (R04440, EC 1.1.1.86). Catalysed by ketol-acid reductoisomerase: ilvC.
- Alternative to steps 2-3: (S)-2-Acetolactate => (R)-2,3-Dihydroxy-3-methylbutanoate. (R)-2,3-Dihydroxy-3-methylbutanoate + NADP+ <=> (S)-2-Acetolactate + NADPH + H+ (R04439, EC 1.1.1.86). Catalysed by ketol-acid reductoisomerase: ilvC.
4. (R)-2,3-Dihydroxy-3-methylbutanoate => 3-Methyl-2-oxobutanoic acid. (R)-2,3-Dihydroxy-3-methylbutanoate <=> 3-Methyl-2-oxobutanoic acid + H2O (R04441, EC 4.2.1.9). Catalysed by dihydroxy-acid dehydratase: ilvD (V8247_08445).
5. 3-Methyl-2-oxobutanoic acid => L-Valine. Reaction R01214.
6. New starting compound: 2-Oxobutanoate => (S)-2-Aceto-2-hydroxybutanoate. Pyruvate + 2-Oxobutanoate <=> (S)-2-Aceto-2-hydroxybutanoate + CO2 (R08648, EC 2.2.1.6). Catalysed by acetolactate synthase I/II/III large subunit: ilvB; acetolactate synthase I/III small subunit: ilvN.
7. (S)-2-Aceto-2-hydroxybutanoate <=> (R)-3-Hydroxy-3-methyl-2-oxopentanoate (R05069, EC 1.1.1.86). Catalysed by ketol-acid reductoisomerase: ilvC.
8. (R)-3-Hydroxy-3-methyl-2-oxopentanoate <=> (R)-2,3-Dihydroxy-3-methylpentanoate. (R)-2,3-Dihydroxy-3-methylpentanoate + NADP+ <=> (R)-3-Hydroxy-3-methyl-2-oxopentanoate + NADPH + H+ (R05068, EC 1.1.1.86). Catalysed by ketol-acid reductoisomerase: ilvC.
9. (R)-2,3-Dihydroxy-3-methylpentanoate => (S)-3-Methyl-2-oxopentanoic acid. (R)-2,3-Dihydroxy-3-methylpentanoate <=> (S)-3-Methyl-2-oxopentanoic acid + H2O (R05070, EC 4.2.1.9). Catalysed by dihydroxy-acid dehydratase: ilvD.
10. (S)-3-Methyl-2-oxopentanoic acid => L-Isoleucine. Reaction R02199.

## Further reactions
- D-erythro-3-Methylmalate => 2-Oxobutanoate. 2-Oxobutanoate + CO2 + NADH + H+ <=> D-erythro-3-Methylmalate + NAD+ (R00994, EC 1.1.1.85). Catalysed by 3-isopropylmalate dehydrogenase: leuB (V8247_08405).
- (2R,3S)-3-Isopropylmalate <=> (2S)-2-Isopropyl-3-oxosuccinate. (2R,3S)-3-Isopropylmalate + NAD+ <=> (2S)-2-Isopropyl-3-oxosuccinate + NADH + H+ (R04426, EC 1.1.1.85). Catalysed by 3-isopropylmalate dehydrogenase: leuB.

Name of this pathway: Valine, leucine and isoleucine biosynthesis - Candidatus Dehalogenimonas loeffleri
KEGG pathway dlf00290
Class: Metabolism > Amino acid metabolism

## Modules complete in this genome
- Valine/isoleucine biosynthesis, pyruvate => valine / 2-oxobutanoate => isoleucine (M00019)
- Leucine biosynthesis, 2-oxoisovalerate => 2-oxoisocaproate (M00432)
